A KEGG organism pathway
Organism: Chrysemys picta (western painted turtle) (Eukaryotes > Animals > Reptiles > Testudines)
The steps and any description are KEGG's general ones. This genome's genes are matched to them by orthology.

[Reactions]
* Ammonia => Carbamoyl phosphate. 2 ATP + Ammonia + CO2 + H2O <=> 2 ADP + Orthophosphate + Carbamoyl phosphate (R00149, EC 6.3.4.16). Catalysed by carbamoyl-phosphate synthase (ammonia): CPS1 (101942404).
* Ammonia => L-Glutamine. ATP + L-Glutamate + Ammonia <=> ADP + Orthophosphate + L-Glutamine (R00253, EC 6.3.1.2). Catalysed by glutamine synthetase: GLUL (101939162), 101945891.
* L-Glutamate <=> Ammonia. L-Glutamate + NAD+ + H2O <=> 2-Oxoglutarate + Ammonia + NADH + H+ (R00243, EC 1.4.1.3). Catalysed by glutamate dehydrogenase (NAD(P)+): 101932468, GLUD1 (101941569).
* L-Glutamate <=> Ammonia. L-Glutamate + NADP+ + H2O <=> 2-Oxoglutarate + Ammonia + NADPH + H+ (R00248, EC 1.4.1.3). Catalysed by glutamate dehydrogenase (NAD(P)+): 101932468, GLUD1.
* CO2 => HCO3-. HCO3- + H+ <=> CO2 + H2O (R10092, EC 4.2.1.1). Catalysed by carbonic anhydrase: CA12 (101949001); carbonic anhydrase 2: 101931774, CA2 (101938201); carbonic anhydrase 4: CA4 (101939738).

Name of this pathway: Nitrogen metabolism - Chrysemys picta (western painted turtle)
KEGG pathway cpic00910
Class: Metabolism > Energy metabolism
